EMBL GEMs Mycobacterium lentiflavum CSUR P1491: Pyruvate metabolism
Organism: Mycobacterium lentiflavum CSUR P1491
13 reactions and 23 genes.
The model file names no subsystems; reactions are grouped by the subsystem or pathway that their identifiers have in BiGG, VMH, KEGG or MetaCyc, so a group may be only a fragment of its pathway.

reaction | equation | compartment | EC | gene rule | PMID
ACKr: Acetate kinase | Acetate + ATP ⇌ Acetyl phosphate + ADP | cytosol | 2.7.2.15 | WP_090599404.1 | -
PTAr: Phosphotransacetylase | Acetyl-CoA + Phosphate ⇌ Acetyl phosphate + CoA | cytosol | 2.3.1.8 | WP_090599400.1 | -
ACS: Acetyl-CoA synthetase | Acetate + ATP + CoA → Acetyl-CoA + AMP + Diphosphate | cytosol | 6.2.1.1 | WP_090602903.1 or WP_090609647.1 or WP_090609794.1 or (WP_090601954.1 and WP_090602903.1) | -
ACALD: Acetaldehyde dehydrogenase (acetylating) | Acetaldehyde + CoA + NAD+ ⇌ Acetyl-CoA + H+ + NADH | cytosol | 1.2.1.10 | WP_090607170.1 or WP_090609459.1 | -
ALR3: Aldose reductase (acetol) | Acetol + H+ + NADPH → (S)-Propane-1,2-diol + NADP+ | cytosol | - | - | -
DMALRED: (S)-Malate:(acceptor) oxidoreductase | FAD + L-Malate → FADH2 + Oxaloacetate | cytosol | 1.1.5.4 | WP_090601225.1 | -
LALDO: D-Lactaldehyde NAD+ oxidoreductase (glutathione-formylating) | Reduced glutathione + D-Lactaldehyde + NAD+ ⇌ H+ + (R)-S-Lactoylglutathione + NADH | cytosol | - | WP_090598345.1 or WP_090603672.1 or WP_090606970.1 or WP_090608013.1 | -
L_LACD: L LACD | L-Lactate + 2 Ferricytochrome c → Pyruvate + 2 Ferrocytochrome c C42H53FeN8O6S2 | cytosol | - | WP_090600376.1 | -
PFOR: Pyruvate flavodoxin oxidoreductase | CoA + H+ + Pyruvate + Flavodoxin (oxidized) - obsolete → Acetyl-CoA + CO2 + Flavodoxin (reduced) - obsolete | cytosol | 1.2.7.-, 1.2.7.1 | WP_090602768.1 and WP_090609393.1 | -
POX2: Pyruvate Oxidase (2) | H+ + H2O + 1.5 O2 + Phosphate + Pyruvate → Acetyl phosphate + CO2 + 2 Hydrogen peroxide | cytosol | - | WP_090600838.1 | -
PYRDC: Pyruvate decarboxylase | H+ + Pyruvate → Acetaldehyde + CO2 | cytosol | 4.1.1.1 | WP_090606970.1 or WP_090607616.1 | -
ALCD2ir: Alcohol dehydrogenase  reverse rxn  acetaldehyde   ethanol | Acetaldehyde + H+ + NADH → Ethanol + NAD+ | cytosol | 1.1.1.71 | WP_090602318.1 or WP_090602427.1 | -
ALCD2x: Alcohol dehydrogenase (ethanol) | Ethanol + NAD+ ⇌ Acetaldehyde + H+ + NADH | cytosol | 1.1.1.71 | WP_090598097.1 or WP_090602318.1 or WP_090602427.1 or WP_090602659.1 or WP_090603672.1 or WP_090609723.1 | -

Genes: WP_090607170.1, WP_090609459.1, WP_090599404.1, WP_090602903.1, WP_090609647.1, WP_090609794.1, WP_090601954.1, WP_090602318.1, WP_090602427.1, WP_090598097.1, WP_090602659.1, WP_090603672.1, WP_090609723.1, WP_090601225.1, WP_090598345.1, WP_090606970.1, WP_090608013.1, WP_090600376.1, WP_090602768.1, WP_090609393.1, WP_090600838.1, WP_090599400.1, WP_090607616.1